Organism: Aeromonas salmonicida sub salmonicida A449, genome GCF_000196395.1 (Gammaproteobacteria); 8 of 11 orthologous groups of one pathway present.

- ThiC, 4-amino-2-methyl-5-hydroxymethylpyrimidine (HMP) synthase ThiC (COG0422; EC 4.1.99.17): ASA_RS19365 (WP_005316285.1, 668 aa)
- ThiD, Hydroxymethylpyrimidine/phosphomethylpyrimidine kinase (COG0351; EC 2.7.1.49;EC 2.7.4.7): ASA_RS19360 (WP_005316282.1, 524 aa)
- ThiS, Sulfur carrier protein ThiS (COG2104): ASA_RS19350 (WP_005316276.1, 70 aa)
- ThiE, Thiamine monophosphate synthase (COG0352; EC 2.5.1.3): ASA_RS19360 (WP_005316282.1, 524 aa)
- ThiI, Adenylyl- and sulfurtransferase ThiI (COG0301; EC 2.8.1.4): ASA_RS13295 (WP_005310296.1, 482 aa)
- ThiG, Thiazole synthase ThiGH, ThiG subunit (COG2022; EC 2.8.1.10): ASA_RS19345 (WP_005316273.1, 255 aa)
- ThiH, 2-iminoacetate synthase ThiH (COG1060; EC 4.1.99.19): ASA_RS19340 (WP_005316271.1, 376 aa)
- ThiL, Thiamine monophosphate kinase (COG0611; EC 2.7.4.16): ASA_RS05015 (WP_005317591.1, 319 aa)
Not found in this genome: ThiM (COG2145), ThiN (COG1564), ThiR (COG1992)

Pathway or system: Thiamine biosynthesis.
